One subsystem of EMBL GEMs Aliicoccus persicus IBRC M10081, a genome-scale metabolic model of Aliicoccus persicus IBRC M10081: 4 reactions and 5 genes.
The model file names no subsystems; reactions are grouped by the subsystem or pathway that their identifiers have in BiGG, VMH, KEGG or MetaCyc, so a group may be only a fragment of its pathway.

- Nicotinamide adenine dinucleotide + R R 2 3 Butanediol <=> H+ + Nicotinamide adenine dinucleotide - reduced + R Acetoin in the cytosol. R R  butanediol dehydrogenase (EC 1.1.1.4), encoded by WP_091476589.1.
- ATP + Butyrate (n-C4:0) => ADP + Butanoyl phosphate in the cytosol. Butyrate kinase (EC 2.7.2.7), encoded by WP_091473402.1.
- Butanoyl-CoA + Phosphate <=> Coenzyme A + Butanoyl phosphate in the cytosol. Phosphate butyryltransferase (EC 2.3.1.19), encoded by WP_091473405.1 or WP_091475314.1.
- CO2 + H2O <=> H+ + Bicarbonate in the cytosol. HCO3 equilibration reaction (EC 4.2.1.1), encoded by WP_091475893.1 (can also be spontaneous).

Genes: WP_091476589.1, WP_091473402.1, WP_091475893.1, WP_091473405.1, WP_091475314.1

Subsystem: Butanoate metabolism